One subsystem of Path2Models BMID000000141629, a genome-scale metabolic model of Ralstonia solanacearum PSI07: 7 reactions and 7 genes.
The model assigns no subsystems; reactions are grouped by the KEGG pathway of their KEGG reaction, so a group may be only a fragment of its pathway. Arrows are two-way because the pipeline did not curate directions.

- H(+) + NADH(2-) + biphenyl + dioxygen <=> (1S,2R)-3-phenylcyclohexa-3,5-diene-1,2-diol + NAD(+) in the intracellular. biphenyl,NADH2:oxygen oxidoreductase (2,3-hydroxylating) (EC 1.14.12.18), encoded by RPSI07_2127 or RPSI07_2133 or RPSI07_2303. KEGG R05263.
- H(+) + biphenyl + dioxygen + NADPH <=> (1S,2R)-3-phenylcyclohexa-3,5-diene-1,2-diol + NADP(+) in the intracellular. biphenyl,NADH:oxygen oxidoreductase (2,3-hydroxylating) (EC 1.14.12.18), encoded by RPSI07_2127 or RPSI07_2133 or RPSI07_2303. KEGG R05264.
- H(+) + dioxygen + NADPH + 4-chlorobiphenyl <=> NADP(+) + (1S,2R)-3-(4-chlorophenyl)cyclohexa-3,5-diene-1,2-diol in the intracellular. R05262 (EC 1.14.12.18), encoded by RPSI07_2127 or RPSI07_2133 or RPSI07_2303. KEGG R05262.
- H(+) + NADH(2-) + dioxygen + 4-chlorobiphenyl <=> (1S,2R)-3-(4-chlorophenyl)cyclohexa-3,5-diene-1,2-diol + NAD(+) in the intracellular. biphenyl,NADH:oxygen oxidoreductase (2,3-hydroxylating) (EC 1.14.12.18), encoded by RPSI07_2127 or RPSI07_2133 or RPSI07_2303. KEGG R05261.
- H(+) + NADH(2-) + acetyl-CoA(4-) <=> CoA + acetaldehyde + NAD(+) in the intracellular. acetaldehyde:NAD+ oxidoreductase (CoA-acetylating) (EC 1.2.1.10), no gene assigned. KEGG R00228.
- 2 H(+) + NADH(2-) + salicylate + dioxygen <=> CO(2) + catechol + H2O + NAD(+) in the intracellular. salicylate,NADH:oxygen oxidoreductase (1-hydroxylating, decarboxylating) (EC 1.14.13.1), encoded by MetaCyc_GJJ9_2809_MONOMER or MetaCyc_GJJ9_4292_MONOMER. KEGG R00818.
- (3E)-2-oxohex-3-enedioate <=> (3E)-2-oxohex-3-enedioate in the intracellular. R03966 (EC 5.3.2.-, 5.3.2.6), encoded by RPSI07_2536 or RPSI07_mp1753. KEGG R03966.

Genes: RPSI07_2536, RPSI07_mp1753, RPSI07_2127, RPSI07_2133, RPSI07_2303, MetaCyc_GJJ9_2809_MONOMER, MetaCyc_GJJ9_4292_MONOMER

Subsystem: Dioxin degradation